Pathway: PPAR signaling pathway - Callorhinchus milii (elephant shark)
KEGG pathway cmk03320
Organism: Callorhinchus milii (elephant shark) (Eukaryotes > Animals > other Vertebrates > Cartilaginous fishes)
The steps and any description are KEGG's general ones. This genome's genes are matched to them by orthology.
Class: Organismal Systems > Endocrine system

Peroxisome proliferator-activated receptors (PPARs) are nuclear hormone receptors that are activated by fatty acids and their derivatives. PPAR has three subtypes (PPARalpha, beta/delta, and gamma) showing different expression patterns in vertebrates. Each of them is encoded in a separate gene and binds fatty acids and eicosanoids. PPARalpha plays a role in the clearance of circulating or cellular lipids via the regulation of gene expression involved in lipid metabolism in liver and skeletal muscle. PPARbeta/delta is involved in lipid oxidation and cell proliferation. PPARgamma promotes adipocyte differentiation to enhance blood glucose uptake.

Interactions and regulation (reference wiring, genes placed by orthology)
* Key: -> activation, -| inhibition, => induced expression, =| repressed expression, --- binding, -+- dissociation, ..> indirect effect, -/- lost interaction, ... state change.
* Leukotriene B4/8(S)-HETE -> 121848014 [NR1C1] (phosphorylation)
* 9-cis-Retinoic acid -> 103184713 [RXRA]/103184778 [RXRG] (phosphorylation)
* the complex of 121848014 [NR1C1] + 103184713 [RXRA]/103184778 [RXRG] => hmgcs1; 103187698 [APOA1]; 103173059 [PLTP]; me1/103184403 [maeB]; 103182461 [SCD]/103175777 [SCD]; 103174861 [FADS2]; 103180710 [CYP7A1]; 103188298 [CYP8B1]; dbi; 103181509 [FABP1] group (103181509 [FABP1], 103181510 [FABP1], 103181460 [FABP1], 103181512 [FABP1]); slc27a4; 103183499 [LPL]/103183498 [LPL]; acsl4a group (acsl4a, acsl1a, acsl5, acsbg2, 103175318 [ACSL], 103183672 [ACSL], 103181022 [ACSBG], 103181008 [ACSBG]); acaa1; scp2a; acox3/acox1/103179753 [ACOX2]; 103189456 [CPT1A]; cpt2; acadm; 103171584 [ANGPTL4]/103178101 [ANGPTL4]
* the complex of 103179054 [NR1C2] + 103184713 [RXRA]/103184778 [RXRG] => 103179615 [FABP3]/103180749 [FABP3]/103180750 [FABP3]; 103189456 [CPT1A]; acadl; 103183499 [LPL]/103183498 [LPL]; acox3/acox1/103179753 [ACOX2]; 103171584 [ANGPTL4]/103178101 [ANGPTL4]; pdpk1a
* 9(S)-HODE/13(S)-HODE -> pparg (phosphorylation)
* the complex of pparg + 103184713 [RXRA]/103184778 [RXRG] => 103182461 [SCD]/103175777 [SCD]; si:dkey-91i10.3; slc27a4; 103177004 [CD36]; 103183499 [LPL]/103183498 [LPL]; acsl4a group; 103189456 [CPT1A]; 103171584 [ANGPTL4]/103178101 [ANGPTL4]; plin2; adipoqa/103183017 [ADIPOQ]; 103185828 [SORBS1]; 103171639 [pckA]/103171656 [pckA]; gk

Genes
* 103177004: platelet glycoprotein 4 [K06259]
* slc27a4 (103183068): long-chain fatty acid transport protein 4 [K08745; EC 6.2.1.-]
* 103186490: very long-chain acyl-CoA synthetase [K08746; EC 6.2.1.-, 6.2.1.3]
* 103178046: long-chain fatty acid transport protein 6 [K08749]
* 103181509: fatty acid-binding protein, liver-like [K08750]
* 103181510: fatty acid-binding protein, liver-like [K08750]
* 103181460: fatty acid-binding protein, liver-like [K08750]
* 103181512: fatty acid-binding protein 1, liver [K08750]
* fabp2 (103177367): fatty acid-binding protein, intestinal [K08751]
* 103185843: fatty acid-binding protein, intestinal isoform X2 [K08751]
* 103179615: fatty acid-binding protein, heart isoform X1 [K08752]
* 103180749: fatty acid-binding protein, heart-like [K08752]
* 103180750: fatty acid-binding protein, heart-like [K08752]
* 103186487: gastrotropin-like [K08755]
* 103186488: gastrotropin-like [K08755]
* fabp7b (103182315): fatty acid binding protein 7, brain, b [K08756]
* 121848014: peroxisome proliferator-activated receptor alpha-like [K07294]
* 103184713: retinoic acid receptor RXR-alpha isoform X1 [K08524]
* 103184778: retinoic acid receptor RXR-gamma-A isoform X1 [K08526]
* 103179054: peroxisome proliferator-activated receptor delta [K04504]
* pparg (103185017): peroxisome proliferator-activated receptor gamma [K08530]
* hmgcs1 (103173382): LOW QUALITY PROTEIN: hydroxymethylglutaryl-CoA synthase, cytoplasmic [K01641; EC 2.3.3.10]
* 103187698: apolipoprotein A-I [K08757]
* 103173059: phospholipid transfer protein isoform X1 [K08761]
* 103184403: NADP-dependent malic enzyme [K00029; EC 1.1.1.40]
* me1 (103178308): NADP-dependent malic enzyme isoform X2 [K00029; EC 1.1.1.40]
* 103174861: acyl-CoA 6-desaturase [K10226; EC 1.14.19.3]
* 103182461: acyl-CoA desaturase [K00507; EC 1.14.19.1]
* 103175777: stearoyl-CoA desaturase 5 [K00507; EC 1.14.19.1]
* 103180710: cytochrome P450 7A1 [K00489; EC 1.14.14.23]
* 103188298: 5-beta-cholestane-3-alpha,7-alpha-diol 12-alpha-hydroxylase [K07431; EC 1.14.14.139]
* si:dkey-91i10.3 (103189020): cytochrome P450 [K00488; EC 1.14.15.15]
* dbi (103180359): acyl-CoA-binding protein isoform X1 [K08762]
* 103183499: lipoprotein lipase [K01059; EC 3.1.1.34]
* 103183498: lipoprotein lipase isoform X1 [K01059; EC 3.1.1.34]
* acsl4a (103178869): long-chain-fatty-acid--CoA ligase 4 isoform X1 [K01897; EC 6.2.1.3]
* 103175318: long-chain-fatty-acid--CoA ligase 3 [K01897; EC 6.2.1.3]
* acsl1a (103178211): long-chain-fatty-acid--CoA ligase 1a isoform X1 [K01897; EC 6.2.1.3]
* acsl5 (103186542): long-chain-fatty-acid--CoA ligase 5 [K01897; EC 6.2.1.3]
* 103183672: long-chain-fatty-acid--CoA ligase 6 isoform X1 [K01897; EC 6.2.1.3]
* acsbg2 (103183485): long-chain-fatty-acid--CoA ligase ACSBG2 [K15013; EC 6.2.1.3]
* 103181022: long-chain-fatty-acid--CoA ligase ACSBG2-like [K15013; EC 6.2.1.3]
* 103181008: long-chain-fatty-acid--CoA ligase ACSBG2-like [K15013; EC 6.2.1.3]
* acaa1 (103191285): 3-ketoacyl-CoA thiolase, peroxisomal [K07513; EC 2.3.1.16]
* scp2a (103185291): sterol carrier protein 2 [K08764; EC 2.3.1.176]
* acox3 (103177355): peroxisomal acyl-coenzyme A oxidase 3 [K00232; EC 1.3.3.6]
* acox1 (103175663): peroxisomal acyl-coenzyme A oxidase 1 isoform X1 [K00232; EC 1.3.3.6]
* 103179753: peroxisomal acyl-coenzyme A oxidase 2 [K10214; EC 1.17.99.3]
* 103189456: carnitine O-palmitoyltransferase 1, liver isoform isoform X1 [K08765; EC 2.3.1.21]
* cpt2 (103191252): carnitine O-palmitoyltransferase 2, mitochondrial [K08766; EC 2.3.1.21]
* acadl (103182964): LOW QUALITY PROTEIN: long-chain specific acyl-CoA dehydrogenase, mitochondrial [K00255; EC 1.3.8.8]
* acadm (103174736): medium-chain specific acyl-CoA dehydrogenase, mitochondrial [K00249; EC 1.3.8.7]
* 103171584: angiopoietin-related protein 4 [K08767]
* 103178101: angiopoietin-related protein 3 [K08767]
* 103185828: sorbin and SH3 domain-containing protein 1 isoform X1 [K06086]
* plin2 (103178084): perilipin-2 [K17284]
* adipoqa (103174906): adiponectin [K07296]
* 103183017: adiponectin-like [K07296]
* pdpk1a (103186641): 3-phosphoinositide-dependent protein kinase 1a isoform X1 [K06276; EC 2.7.11.1]
* 103171639: phosphoenolpyruvate carboxykinase, cytosolic [GTP] [K01596; EC 4.1.1.32]
* 103171656: phosphoenolpyruvate carboxykinase, cytosolic [GTP]-like [K01596; EC 4.1.1.32]
* gk (103186404): glycerol kinase [K00864; EC 2.7.1.30]

Compounds on the reference map, across all species
Leukotriene B4; 13(S)-HODE; 9(S)-HODE; 8(S)-HETE; 9-cis-Retinoic acid

Related pathways
* Fatty acid degradation; Primary bile acid biosynthesis; Glycerophospholipid metabolism; Adipocytokine signaling pathway
